EMBL GEMs Wohlfahrtiimonas larvae kbl006: TCA cycle
Organism: Wohlfahrtiimonas larvae kbl006
4 reactions and 4 genes.
The model file names no subsystems; reactions are grouped by the subsystem or pathway that their identifiers have in BiGG, VMH, KEGG or MetaCyc, so a group may be only a fragment of its pathway.

reaction | equation | compartment | EC | gene rule | PMID
MDH4 | L-Malate + Menaquinone 6 → Oxaloacetate + Menaquinol 6 | cytosol | 1.1.99.16 | WP_077925035.1 | -
Pyruvate carboxylase | ATP + Bicarbonate + Pyruvate → ADP + H+ + Oxaloacetate + Phosphate | cytosol | 6.4.1.1 | WP_077924914.1 | -
Pyruvate dehydrogenase (dihydrolipoamide dehydrogenase) reversible | NAD+ + Dihydrolipoamide → H+ + NADH + Lipoamide | cytosol | 1.8.1.4 | WP_077926756.1 | -
Oxoglutarate dehydrogenase (lipoamide) | 2-Oxoglutarate + H+ + Lipoamide ⇌ CO2 + S Succinyldihydrolipoamide | cytosol | 1.2.4.2 | WP_077926758.1 | -